AGORA2 Streptococcus oralis ERR2221353: Glycolysis/gluconeogenesis
Organism: Streptococcus oralis ERR2221353
28 reactions and 27 genes.

reaction | equation | compartment | EC | gene rule | PMID
6PHBG: 6-phospho-beta-glucosidase | H2O + Salicin 6-phosphate -> 2-(Hydroxymethyl)phenol + D-Glucose 6-phosphate | cytosol | 3.2.1.86 | ERR2221353.contigs.RAST.CDS.1275 | -
G6PI: alpha-D-Glucose 6-phosphate ketol-isomerase | D-Glucose 6-phosphate <-> beta-D-glucose 6-phosphate | cytosol | 5.3.1.9 | ERR2221353.contigs.RAST.CDS.228 or ERR2221353.contigs.RAST.CDS.235 | -
G6PI3: beta-D-Glucose 6-phosphate ketol-isomerase | beta-D-glucose 6-phosphate <-> D-Fructose 6-phosphate | cytosol | 5.3.1.9 | ERR2221353.contigs.RAST.CDS.228 or ERR2221353.contigs.RAST.CDS.235 | -
PFK: Phosphofructokinase | ATP + D-Fructose 6-phosphate -> ADP + D-Fructose 1,6-bisphosphate + H+ | cytosol | 2.7.1.11 | ERR2221353.contigs.RAST.CDS.1856 | -
FBA: Fructose-Bisphosphate Aldolase | D-Fructose 1,6-bisphosphate <-> Dihydroxyacetone phosphate + Glyceraldehyde 3-phosphate | cytosol | 4.1.2.13 | ERR2221353.contigs.RAST.CDS.1432 | -
TPI: Triose-Phosphate Isomerase | Dihydroxyacetone phosphate <-> Glyceraldehyde 3-phosphate | cytosol | 5.3.1.1 | ERR2221353.contigs.RAST.CDS.1053 | -
GAPD: Glyceraldehyde-3-Phosphate Dehydrogenase | Glyceraldehyde 3-phosphate + NAD+ + phosphate <-> 3-Phospho-D-glyceroyl phosphate + H+ + NADH | cytosol | 1.2.1.12, 1.2.1.59 | ERR2221353.contigs.RAST.CDS.384 | -
PGK: Phosphoglycerate Kinase | 3-Phospho-D-glycerate + ATP <-> 3-Phospho-D-glyceroyl phosphate + ADP | cytosol | 2.7.2.3 | ERR2221353.contigs.RAST.CDS.381 | -
PGI: Glucose-6-Phosphate Isomerase | D-Glucose 6-phosphate <-> D-Fructose 6-phosphate | cytosol | 5.3.1.9 | ERR2221353.contigs.RAST.CDS.235 or ERR2221353.contigs.RAST.CDS.228 | -
PGMT: Phosphoglucomutase | D-Glucose 1-phosphate <-> D-Glucose 6-phosphate | cytosol | 5.4.2.2, 5.4.2.5, 5.4.2.8 | ERR2221353.contigs.RAST.CDS.1624 | -
6PHBG2: Salicin 6 phosphate glucohydrolase | H2O + Salicin 6-phosphate -> 2-(Hydroxymethyl)phenol + beta-D-glucose 6-phosphate | cytosol | 3.2.1.86 | ERR2221353.contigs.RAST.CDS.1275 | -
AB6PGH: Arbutin 6-phosphate glucohydrolase | Arbutin 6-phosphate + H2O -> D-Glucose 6-phosphate + Hydroquinone | cytosol | 3.2.1.86 | ERR2221353.contigs.RAST.CDS.1275 | -
AB6PGH2: Arbutin 6-phosphate glucohydrolase | Arbutin 6-phosphate + H2O -> beta-D-glucose 6-phosphate + Hydroquinone | cytosol | 3.2.1.86 | ERR2221353.contigs.RAST.CDS.1275 | -
ACS: Acetyl Coenzyme A Synthetase | Acetate + ATP + CoA -> Acetyl-CoA + AMP + Diphosphate | cytosol | 6.2.1.1 | - | -
PDHbr: pyruvate dehydrogenase (dihydrolipoamide) reversible | S-Acetyldihydrolipoamide + CoA <-> Acetyl-CoA + dihydrolipoamide | cytosol | 2.3.1.12 | ERR2221353.contigs.RAST.CDS.1599 | -
PDHc: pyruvate dehydrogenase (dihydrolipoamide dehydrogenase) | dihydrolipoamide + NAD+ -> H+ + lipoamide + NADH | cytosol | 1.8.1.4 | ERR2221353.contigs.RAST.CDS.1598 or ERR2221353.contigs.RAST.CDS.1848 | -
ALCD2x: alcohol dehydrogenase (ethanol) | Ethanol + NAD+ <-> Acetaldehyde + H+ + NADH | cytosol | 1.1.1.1, 1.1.1.71 | ERR2221353.contigs.RAST.CDS.198 or ERR2221353.contigs.RAST.CDS.1181 or ERR2221353.contigs.RAST.CDS.1799 or ERR2221353.contigs.RAST.CDS.646 | -
BGLA1: 6-phospho-beta-glucosidase | 6-Phospho-beta-D-glucosyl-(1,4)-D-glucose + H2O -> D-Glucose 6-phosphate + D-glucose | cytosol | 3.2.1.86 | ERR2221353.contigs.RAST.CDS.1275 | -
GALM1r: aldose 1-epimerase (glucose), reversible | beta D-glucose <-> D-glucose | cytosol | 5.1.3.3 | ERR2221353.contigs.RAST.CDS.653 | -
HEX1: Hexokinase (D-Glucose:ATP) | ATP + D-glucose -> ADP + D-Glucose 6-phosphate + H+ | cytosol | 2.7.1.1, 2.7.1.2 | ERR2221353.contigs.RAST.CDS.194 | -
ENO: Enolase | D-Glycerate 2-phosphate <-> H2O + Phosphoenolpyruvate | cytosol | 4.2.1.11 | ERR2221353.contigs.RAST.CDS.1075 | -
PYK: Pyruvate Kinase | ADP + H+ + Phosphoenolpyruvate -> ATP + Pyruvate | cytosol | 2.7.1.40 | ERR2221353.contigs.RAST.CDS.1855 | -
LDH_L: L-Lactate Dehydrogenase | L-lactate + NAD+ <-> H+ + NADH + Pyruvate | cytosol | 1.1.1.27 | ERR2221353.contigs.RAST.CDS.1641 | -
FRUK: fructose-1-phosphate kinase | ATP + D-Fructose 1-phosphate -> ADP + D-Fructose 1,6-bisphosphate + H+ | cytosol | 2.7.1.56 | (ERR2221353.contigs.RAST.CDS.24 or ERR2221353.contigs.RAST.CDS.1946) and ERR2221353.contigs.RAST.CDS.186 | -
GLGC: glucose-1-phosphate adenylyltransferase | ATP + D-Glucose 1-phosphate + H+ -> ADP alpha-D-glucoside(2-) + Diphosphate | cytosol | 2.7.7.27 | ERR2221353.contigs.RAST.CDS.1903 and ERR2221353.contigs.RAST.CDS.1904 | -
HEXb: ATPD-glucose 6-phosphotransferase | ATP + beta D-glucose -> ADP + beta-D-glucose 6-phosphate + H+ | cytosol | 2.7.1.1 | ERR2221353.contigs.RAST.CDS.194 | -
PFK_2: Phosphofructokinase | ATP + D-Tagatose 6-phosphate -> ADP + H+ + D-Tagatose 1,6-biphosphate | cytosol | 2.7.1.11 | (ERR2221353.contigs.RAST.CDS.186 and (ERR2221353.contigs.RAST.CDS.24 or ERR2221353.contigs.RAST.CDS.1946)) or ERR2221353.contigs.RAST.CDS.1856 | -
PGM: Phosphoglycerate Mutase | D-Glycerate 2-phosphate <-> 3-Phospho-D-glycerate | cytosol | 5.4.2.1, 5.4.2.11, 5.4.2.12 | ERR2221353.contigs.RAST.CDS.759 | -